# Chloroalkane and chloroalkene degradation - Acholeplasma hippikon
KEGG pathway ahk00625
Organism: Acholeplasma hippikon (Prokaryotes > Bacteria > Mycoplasmatota > Acholeplasma)
The steps and any description are KEGG's general ones. This genome's genes are matched to them by orthology.
Only part of this genome's gene assignments is listed here.
Class: Metabolism > Xenobiotics biodegradation and metabolism

[Reactions]
- Chloroacetaldehyde => Chloroacetic acid. Chloroacetaldehyde + NAD+ + H2O <=> Chloroacetic acid + NADH + H+ (R05286, EC 1.2.1.3). Catalysed by aldehyde dehydrogenase (NAD+): calB (NCTC10172_00158).
- trans-3-Chloro-2-propene-1-ol => trans-3-Chloroallyl aldehyde. trans-3-Chloro-2-propene-1-ol + NAD+ <=> trans-3-Chloroallyl aldehyde + NADH + H+ (R05233, EC 1.1.1.1). Catalysed by acetaldehyde dehydrogenase / alcohol dehydrogenase: adhE (NCTC10172_00873).
- trans-3-Chloroallyl aldehyde => trans-3-Chloroacrylic acid. trans-3-Chloroallyl aldehyde + H2O <=> trans-3-Chloroacrylic acid + 2 H+ (R05237, EC 1.2.1.3). Catalysed by aldehyde dehydrogenase (NAD+): calB.
- cis-3-Chloro-2-propene-1-ol => cis-3-Chloroallyl aldehyde. cis-3-Chloro-2-propene-1-ol + NAD+ <=> cis-3-Chloroallyl aldehyde + NADH + H+ (R05234, EC 1.1.1.1). Catalysed by acetaldehyde dehydrogenase / alcohol dehydrogenase: adhE.
- cis-3-Chloroallyl aldehyde => cis-3-Chloroacrylic acid. cis-3-Chloroallyl aldehyde + H2O <=> cis-3-Chloroacrylic acid + 2 H+ (R05238, EC 1.2.1.3). Catalysed by aldehyde dehydrogenase (NAD+): calB.
